Organism: Fusarium graminearum PH-1. Proteins placed by automatic annotation (unreviewed entries).

Sub-pathway: 2-dehydro-3-deoxy-D-gluconate from pectin
Step 1 of 5: pectinesterase (EC 3.1.1.11). Genes: FGRAMPH1_01T12809 (I1RHY7), FGRAMPH1_01T15293 (A0A098DKH5)
  [(1->4)-alpha-D-galacturonosyl methyl ester](n) + n H2O = [(1->4)-alpha-D-galacturonosyl](n) + n methanol + n H(+) [RHEA:22380]

Not placed at a step:
Other members. Genes: FGRAMPH1_01T25033 (I1RTM2)

Pathway: pectin degradation (glycan metabolism) in Fusarium graminearum PH-1.
